# RNA biosynthesis > transcriptional regulation > C2C2 transcription factor superfamily > transcription factor (BBX-DBB)

Organism: Tarenaya hassleriana
Source: MapMan bin assignment (PLAZA 5.0)

Genes assigned to this bin (11):
THA.LOC104800893 THA.LOC104804114 THA.LOC104807770 THA.LOC104811400 THA.LOC104812305 THA.LOC104813806 THA.LOC104813993 THA.LOC104815661 THA.LOC104815856 THA.LOC104824792 THA.LOC104824799

Identifier: 15.5.1.1
Parent bin: RNA biosynthesis > transcriptional regulation > C2C2 transcription factor superfamily
